FAD biosynthesis in Flavobacterium zepuense

Class: Cofactor biosynthesis. Proteins placed by automatic annotation (unreviewed entries).

Sub-pathway: FAD from FMN
Step 1 of 1: FAD synthase (EC 2.7.7.2); riboflavin kinase (EC 2.7.1.26). Genes: FMM05_05200 (A0A552V8I8)
  FMN + ATP + H(+) = FAD + diphosphate [RHEA:17237]
  riboflavin + ATP = FMN + ADP + H(+) [RHEA:14357]
